One subsystem of Gut microbiome atlas model msp_0219, a genome-scale metabolic model of unclassified Bacteroides (metagenomic species pangenome msp_0219): 23 reactions.
The model file names no subsystems; reactions are grouped by the subsystem or pathway that their identifiers have in BiGG, VMH, KEGG or MetaCyc, so a group may be only a fragment of its pathway.

- UDP-glucose ⇌ UDP-galactose in the cytosol. UDPglucose 4-epimerase (EC 5.1.3.2), no gene assigned.
- UDP-galactose ⇌ UDP-D-galacto-1,4-furanose in the cytosol. UDP-D-galactopyranose furanomutase (EC 5.4.99.9), no gene assigned.
- UDP-glucose + D-Galactose 1-phosphate ⇌ UDP-galactose + Glucose-1-phosphate in the cytosol. UDPglucose:alpha-D-galactose-1-phosphate uridylyltransferase (EC 2.7.7.12), no gene assigned.
- H2O + Galactosylglycerol → Glycerol + Galactose in the cytosol. Galactosylglycerol galactohydrolase (EC 3.2.1.22), no gene assigned.
- ATP + Galactose → ADP + D-Galactose 1-phosphate in the cytosol. ATP:D-galactose 1-phosphotransferase (EC 2.7.1.6), no gene assigned.
- H2O + O2 + Galactose → H2O2 + H+ + D-Galactonate in the cytosol. D-Galactose:oxygen 6-oxidoreductase (EC 1.1.3.9), no gene assigned.
- D-Galactonate → H2O + 2-Dehydro-3-deoxy-D-galactonate in the cytosol. D-Galactonate hydro-lyase (EC 4.2.1.6), no gene assigned.
- H2O + Galactinol → Galactose + L-Inositol in the cytosol. 1-alpha-D-Galactosyl-myo-inositol galactohydrolase (EC 3.2.1.22), no gene assigned.
- Sucrose + Galactinol ⇌ L-Inositol + Melitose in the cytosol. 1-alpha-D-Galactosyl-myo-inositol:sucrose (EC 2.4.1.82), no gene assigned.
- H2O + Melitose → Sucrose + Galactose in the cytosol. Raffinose galactohydrolase (EC 3.2.1.22), no gene assigned.
- H2O + Sucrose → D-Glucose + D-Fructose in the cytosol. alpha-D-Glucoside glucohydrolase (EC 3.2.1.20, 3.2.1.26, 3.2.1.48), no gene assigned.
- H2O + Melitose → D-Fructose + Melibiose in the cytosol. Raffinose fructohydrolase (EC 3.2.1.26), no gene assigned.
- H2O + Melibiose → D-Glucose + Galactose in the cytosol. alpha-D-Glucoside glucohydrolase (EC 3.2.1.20, 3.2.1.22), no gene assigned.
- H2O + Epimelibiose → Galactose + D-Mannose in the cytosol. Epimelibiose galactohydrolase (EC 3.2.1.22), no gene assigned.
- H2O + Melibiitol → Galactose + Sorbitol in the cytosol. Melibiitol galactohydrolase (EC 3.2.1.22), no gene assigned.
- 6-Phospho-D-galactose ⇌ D-Tagatose 6-phosphate in the cytosol. D-Galactose 6-phosphate ketol-isomerase (EC 5.3.1.26), no gene assigned.
- ATP + D-Tagatose 6-phosphate → ADP + D-Tagatose 1,6-biphosphate in the cytosol. ATP:D-tagatose-6-phosphate 1-phosphotransferase (EC 2.7.1.11, 2.7.1.144, 2.7.1.145, 2.7.1.56), no gene assigned.
- ITP + D-Tagatose 6-phosphate ⇌ IDP + D-Tagatose 1,6-biphosphate in the cytosol. ITP:D-Tagatose 6-phosphate 1-phosphotransferase (EC 2.7.1.11), no gene assigned.
- CTP + D-Tagatose 6-phosphate → CDP + D-Tagatose 1,6-biphosphate in the cytosol. CTP:D-Tagatose 6-phosphate 1-phosphotransferase (EC 2.7.1.11), no gene assigned.
- UTP + D-Tagatose 6-phosphate → UDP + D-Tagatose 1,6-biphosphate in the cytosol. UTP:D-Tagatose 6-phosphate 1-phosphotransferase (EC 2.7.1.11), no gene assigned.
- H2O + Stachyose → Galactose + Melitose in the cytosol. a-galactosidase (stachyose) (EC 3.2.1.22), no gene assigned.
- H2O + Stachyose → D-Fructose + Manninotriose in the cytosol. Stachyose fructohydrolase (EC 3.2.1.26), no gene assigned.
- H2O + Manninotriose → Galactose + Melibiose in the cytosol. rxn03838 (EC 3.2.1.22), no gene assigned.

Subsystem: Galactose metabolism